EMBL GEMs Alkalibacterium pelagium DSM 19183: Fatty Acid Metabolism
Organism: Alkalibacterium pelagium DSM 19183
4 reactions.
The model file names no subsystems; reactions are grouped by the subsystem or pathway that their identifiers have in BiGG, VMH, KEGG or MetaCyc, so a group may be only a fragment of its pathway.

reaction | equation | compartment | EC | gene rule | PMID
Fatty acid oxidation (tetradecanoate) | ATP + 7 CoA + 6 FAD + 6 H2O + 6 NAD+ + Tetradecanoate (n-C14:0) => 7 Acetyl-CoA + AMP + 6 FADH2 + 6 H+ + 6 NADH + Diphosphate | cytosol | - | - | -
FAO11 | ATP + 8 CoA + 6 FAD + 7 H2O + Hexadecenoate (n-C16:1) + 7 NAD+ => 8 Acetyl-CoA + AMP + 6 FADH2 + 7 H+ + 7 NADH + Diphosphate | cytosol | - | - | -
Fatty acid oxidation (n-C16:0) | ATP + 8 CoA + 7 FAD + 7 H2O + Hexadecanoate (n-C16:0) + 7 NAD+ => 8 Acetyl-CoA + AMP + 7 FADH2 + 7 H+ + 7 NADH + Diphosphate | cytosol | - | - | -
Fatty acid oxidation (octadecanoate) | ATP + 9 CoA + 8 FAD + 8 H2O + 8 NAD+ + Octadecanoate (n-C18:0) => 9 Acetyl-CoA + AMP + 8 FADH2 + 8 H+ + 8 NADH + Diphosphate | cytosol | - | - | -